MapMan bin: Protein biosynthesis > ribosome biogenesis > small ribosomal subunit (SSU)
Species: Citrus clementina
Database: MapMan bin assignment (PLAZA 5.0)
Identifier: 17.1.3
Parent bin: Protein biosynthesis > ribosome biogenesis
Child terms with annotated genes: Protein biosynthesis > ribosome biogenesis > small ribosomal subunit (SSU) > SSU proteome (73); Protein biosynthesis > ribosome biogenesis > small ribosomal subunit (SSU) > SSU processome (33)

Protein biosynthesis > ribosome biogenesis > small ribosomal subunit (SSU) > SSU proteome (73):
Ciclev10003318m.g Ciclev10003471m.g Ciclev10013826m.g Ciclev10017430m.g Ciclev10017799m.g Ciclev10022481m.g Ciclev10026940m.g Ciclev10029866m.g Ciclev10030004m.g Ciclev10030226m.g Ciclev10033755m.g Ciclev10033939m.g LOC18031548 LOC18031743 LOC18031763 LOC18031846 LOC18031953 LOC18032182 LOC18032701 LOC18032785 LOC18033235 LOC18033355 LOC18033656 LOC18033807 LOC18033832
LOC18033939 LOC18035261 LOC18035490 LOC18035602 LOC18036639 LOC18036846 LOC18036892 LOC18037391 LOC18037549 LOC18038165 LOC18038283 LOC18038486 LOC18038651 LOC18038675 LOC18038786 LOC18038982 LOC18039036 LOC18039037 LOC18039360 LOC18039593 LOC18039871 LOC18040034 LOC18040537 LOC18041187 LOC18041783
LOC18041825 LOC18041847 LOC18043343 LOC18043358 LOC18044010 LOC18044012 LOC18044471 LOC18044960 LOC18046873 LOC18047401 LOC18047655 LOC18049340 LOC18049564 LOC18050425 LOC18050708 LOC18051346 LOC18051349 LOC18053772 LOC18053992 LOC18055269 LOC18055660 LOC18055671 LOC18056136

Protein biosynthesis > ribosome biogenesis > small ribosomal subunit (SSU) > SSU processome (33):
Ciclev10003719m.g, Ciclev10003777m.g, Ciclev10006829m.g, LOC18031650, LOC18032056, LOC18033344, LOC18033871, LOC18034990, LOC18035099, LOC18035597, LOC18036971, LOC18037098, LOC18038280, LOC18038341, LOC18038808, LOC18038880, LOC18039060, LOC18039398, LOC18043012, LOC18043668, LOC18044757, LOC18045491, LOC18045869, LOC18046010, LOC18046887,
LOC18049019, LOC18050315, LOC18050462, LOC18052211, LOC18053420, LOC18054456, LOC18055890, LOC18055935
